Pathway: Purine metabolism - Glutamicibacter arilaitensis
KEGG pathway aai00230
Organism: Glutamicibacter arilaitensis (Prokaryotes > Bacteria > Actinomycetota > Glutamicibacter)
Genes are placed on KEGG's reference pathway by orthology. The organism may not use every step.
Class: Metabolism > Nucleotide metabolism

De novo purine biosynthesis, PRPP + glutamine => IMP (module M00048, complete in this genome):
Step 1: 5-Phospho-alpha-D-ribose 1-diphosphate + L-Glutamine => 5-Phosphoribosylamine. 5-Phosphoribosylamine + Diphosphate + L-Glutamate <=> L-Glutamine + 5-Phospho-alpha-D-ribose 1-diphosphate + H2O (R01072, EC 2.4.2.14). Catalysed by amidophosphoribosyltransferase: purF (AARI_25160).
Step 2: 5-Phosphoribosylamine => 5'-Phosphoribosylglycinamide. ATP + 5-Phosphoribosylamine + Glycine <=> ADP + Orthophosphate + 5'-Phosphoribosylglycinamide (R04144, EC 6.3.4.13). Catalysed by phosphoribosylamine---glycine ligase: purD (AARI_25130).
Step 3: 5'-Phosphoribosylglycinamide => 5'-Phosphoribosyl-N-formylglycinamide. 10-Formyltetrahydrofolate + 5'-Phosphoribosylglycinamide <=> Tetrahydrofolate + 5'-Phosphoribosyl-N-formylglycinamide (R04325, EC 2.1.2.2). Catalysed by phosphoribosylglycinamide formyltransferase 1: purN (AARI_06210).
Step 4: 5'-Phosphoribosyl-N-formylglycinamide => 2-(Formamido)-N1-(5'-phosphoribosyl)acetamidine. ATP + 5'-Phosphoribosyl-N-formylglycinamide + L-Glutamine + H2O <=> ADP + Orthophosphate + 2-(Formamido)-N1-(5'-phosphoribosyl)acetamidine + L-Glutamate (R04463, EC 6.3.5.3). Catalysed by phosphoribosylformylglycinamidine synthase subunit PurS: purS (AARI_02950); phosphoribosylformylglycinamidine synthase subunit PurQ / glutaminase: purQ (AARI_02940); phosphoribosylformylglycinamidine synthase subunit PurL: purL (AARI_02930).
Step 5: 2-(Formamido)-N1-(5'-phosphoribosyl)acetamidine => Aminoimidazole ribotide. ATP + 2-(Formamido)-N1-(5'-phosphoribosyl)acetamidine <=> ADP + Orthophosphate + Aminoimidazole ribotide (R04208, EC 6.3.3.1). Catalysed by phosphoribosylformylglycinamidine cyclo-ligase: purM (AARI_25170).
Step 6: Aminoimidazole ribotide => 5-Carboxyamino-1-(5-phospho-D-ribosyl)imidazole. ATP + Aminoimidazole ribotide + HCO3- <=> ADP + Orthophosphate + 5-Carboxyamino-1-(5-phospho-D-ribosyl)imidazole (R07404, EC 6.3.4.18). Catalysed by 5-(carboxyamino)imidazole ribonucleotide synthase: purK (AARI_07690).
Step 7: 5-Carboxyamino-1-(5-phospho-D-ribosyl)imidazole <=> 1-(5-Phospho-D-ribosyl)-5-amino-4-imidazolecarboxylate (R07405, EC 5.4.99.18). Catalysed by 5-(carboxyamino)imidazole ribonucleotide mutase: purE (AARI_07680).
Step 8: 1-(5-Phospho-D-ribosyl)-5-amino-4-imidazolecarboxylate <=> 1-(5'-Phosphoribosyl)-5-amino-4-(N-succinocarboxamide)-imidazole. ATP + 1-(5-Phospho-D-ribosyl)-5-amino-4-imidazolecarboxylate + L-Aspartate <=> ADP + Orthophosphate + 1-(5'-Phosphoribosyl)-5-amino-4-(N-succinocarboxamide)-imidazole (R04591, EC 6.3.2.6). Catalysed by phosphoribosylaminoimidazole-succinocarboxamide synthase: purC (AARI_25120).
Step 9: 1-(5'-Phosphoribosyl)-5-amino-4-(N-succinocarboxamide)-imidazole <=> 1-(5'-Phosphoribosyl)-5-amino-4-imidazolecarboxamide. 1-(5'-Phosphoribosyl)-5-amino-4-(N-succinocarboxamide)-imidazole <=> Fumarate + 1-(5'-Phosphoribosyl)-5-amino-4-imidazolecarboxamide (R04559, EC 4.3.2.2). Catalysed by adenylosuccinate lyase: purB (AARI_28760).
Step 10: 1-(5'-Phosphoribosyl)-5-amino-4-imidazolecarboxamide => 1-(5'-Phosphoribosyl)-5-formamido-4-imidazolecarboxamide. 10-Formyltetrahydrofolate + 1-(5'-Phosphoribosyl)-5-amino-4-imidazolecarboxamide <=> Tetrahydrofolate + 1-(5'-Phosphoribosyl)-5-formamido-4-imidazolecarboxamide (R04560, EC 2.1.2.3). Catalysed by phosphoribosylaminoimidazolecarboxamide formyltransferase / IMP cyclohydrolase: purH (AARI_06280).
Step 11: 1-(5'-Phosphoribosyl)-5-formamido-4-imidazolecarboxamide <=> IMP. IMP + H2O <=> 1-(5'-Phosphoribosyl)-5-formamido-4-imidazolecarboxamide (R01127, EC 3.5.4.10). Catalysed by phosphoribosylaminoimidazolecarboxamide formyltransferase / IMP cyclohydrolase: purH.

Adenine ribonucleotide degradation, AMP => Urate (module M00958, complete in this genome):
Step 1: AMP => IMP. Reaction R00181. No gene is listed for this step.
Step 2: IMP => Inosine. IMP + H2O <=> Inosine + Orthophosphate (R01126, EC 3.1.3.5). Catalysed by 5'-nucleotidase: AARI_02770; 5'-nucleotidase: nagD (AARI_02040).
Step 3: From the substrate of step 1: AMP => Adenosine. AMP + H2O <=> Adenosine + Orthophosphate (R00183, EC 3.1.3.5). Catalysed by 5'-nucleotidase: AARI_02770; 5'-nucleotidase: nagD.
Step 4: Adenosine => Inosine. Adenosine + H2O <=> Inosine + Ammonia (R01560, EC 3.5.4.4). Catalysed by adenosine deaminase: add (AARI_07360); purine-nucleoside/S-methyl-5'-thioadenosine phosphorylase / adenosine deaminase: AARI_20700.
Step 5: Inosine <=> Hypoxanthine. Inosine + Orthophosphate <=> Hypoxanthine + alpha-D-Ribose 1-phosphate (R01863, EC 2.4.2.1). Catalysed by purine-nucleoside phosphorylase: deoD (AARI_08250); purine-nucleoside/S-methyl-5'-thioadenosine phosphorylase / adenosine deaminase: AARI_20700.
Step 6: Hypoxanthine => Xanthine. Hypoxanthine + NAD+ + H2O <=> Xanthine + NADH + H+ (R01768, EC 1.17.1.4). Catalysed by xanthine dehydrogenase small subunit: xdhA (AARI_28800); xanthine dehydrogenase large subunit: xdhB (AARI_28790).
Step 7: Xanthine => Urate. Xanthine + NAD+ + H2O <=> Urate + NADH + H+ (R02103, EC 1.17.1.4). Catalysed by xanthine dehydrogenase small subunit: xdhA; xanthine dehydrogenase large subunit: xdhB.

Guanine ribonucleotide biosynthesis, IMP => GDP,GTP (module M00050, complete in this genome):
Step 1: IMP => Xanthosine 5'-phosphate. IMP + NAD+ + H2O <=> Xanthosine 5'-phosphate + NADH + H+ (R01130, EC 1.1.1.205). Catalysed by IMP dehydrogenase: guaB (AARI_22570), guaB (AARI_22600).
Step 2: Xanthosine 5'-phosphate => GMP. ATP + Xanthosine 5'-phosphate + Ammonia <=> AMP + Diphosphate + GMP (R01230, EC 6.3.5.2). Catalysed by GMP synthase (glutamine-hydrolysing): guaA (AARI_22540). Alternatively: ATP + Xanthosine 5'-phosphate + L-Glutamine + H2O <=> AMP + Diphosphate + GMP + L-Glutamate (R01231, EC 6.3.5.2). Catalysed by GMP synthase (glutamine-hydrolysing): guaA.
Step 3: GMP <=> GDP. ATP + GMP <=> ADP + GDP (R00332, EC 2.7.4.8). Catalysed by guanylate kinase: gmk (AARI_17100).
Step 4: GDP <=> GTP. ATP + GDP <=> ADP + GTP (R00330, EC 2.7.4.6). Catalysed by nucleoside-diphosphate kinase: ndk (AARI_18250).

Adenine ribonucleotide biosynthesis, IMP => ADP,ATP (module M00049, complete in this genome):
Step 1: IMP => N6-(1,2-Dicarboxyethyl)-AMP. GTP + IMP + L-Aspartate <=> GDP + Orthophosphate + N6-(1,2-Dicarboxyethyl)-AMP (R01135, EC 6.3.4.4). Catalysed by adenylosuccinate synthase: purA (AARI_02240).
Step 2: N6-(1,2-Dicarboxyethyl)-AMP => AMP. N6-(1,2-Dicarboxyethyl)-AMP <=> Fumarate + AMP (R01083, EC 4.3.2.2). Catalysed by adenylosuccinate lyase: purB.
Step 3: AMP <=> ADP. ATP + AMP <=> 2 ADP (R00127, EC 2.7.4.3). Catalysed by adenylate kinase: adk (AARI_23270).
Step 4: ADP <=> ATP. ATP + NDP <=> ADP + Nucleoside triphosphate (R00331, EC 2.7.4.6). Catalysed by nucleoside-diphosphate kinase: ndk.

Deoxyribonucleotide biosynthesis, ADP/GDP/CDP/UDP => dATP/dGTP/dCTP/dUTP (module M00053, complete in this genome):
Step 1: ADP => dADP. dADP + Thioredoxin disulfide + H2O <=> Thioredoxin + ADP (R02017, EC 1.17.4.1). Catalysed by ribonucleoside-diphosphate reductase alpha chain: nrdE (AARI_17830), nrdE2 (AARI_29940); ribonucleoside-diphosphate reductase beta chain: nrdF (AARI_17820), nrdF2 (AARI_29930).
Step 2: dADP <=> dATP. ATP + dADP <=> ADP + dATP (R01137, EC 2.7.4.6). Catalysed by nucleoside-diphosphate kinase: ndk.
Step 3: New starting compound: GDP => dGDP. dGDP + Thioredoxin disulfide + H2O <=> GDP + Thioredoxin (R02019, EC 1.17.4.1). Catalysed by ribonucleoside-diphosphate reductase alpha chain: nrdE, nrdE2; ribonucleoside-diphosphate reductase beta chain: nrdF, nrdF2.
Step 4: dGDP <=> dGTP. ATP + dGDP <=> ADP + dGTP (R01857, EC 2.7.4.6). Catalysed by nucleoside-diphosphate kinase: ndk.
Step 5: New starting compound: CDP => dCDP. dCDP + Thioredoxin disulfide + H2O <=> Thioredoxin + CDP (R02024, EC 1.17.4.1). Catalysed by ribonucleoside-diphosphate reductase alpha chain: nrdE, nrdE2; ribonucleoside-diphosphate reductase beta chain: nrdF, nrdF2.
Step 6: dCDP => dCTP. ATP + dCDP <=> ADP + dCTP (R02326, EC 2.7.4.6). Catalysed by nucleoside-diphosphate kinase: ndk.
Step 7: New starting compound: UDP => dUDP. dUDP + Thioredoxin disulfide + H2O <=> Thioredoxin + UDP (R02018, EC 1.17.4.1). Catalysed by ribonucleoside-diphosphate reductase alpha chain: nrdE, nrdE2; ribonucleoside-diphosphate reductase beta chain: nrdF, nrdF2.
Step 8: dUDP => dUTP. ATP + dUDP <=> ADP + dUTP (R02331, EC 2.7.4.6). Catalysed by nucleoside-diphosphate kinase: ndk.

Guanine ribonucleotide degradation, GMP => Urate (module M00959, complete in this genome):
Step 1: GMP => Guanosine. GMP + H2O <=> Guanosine + Orthophosphate (R01227, EC 3.1.3.5). Catalysed by 5'-nucleotidase: AARI_02770; 5'-nucleotidase: nagD.
Step 2: Guanosine <=> Guanine. Guanosine + Orthophosphate <=> Guanine + alpha-D-Ribose 1-phosphate (R02147, EC 2.4.2.1). Catalysed by purine-nucleoside phosphorylase: deoD; purine-nucleoside/S-methyl-5'-thioadenosine phosphorylase / adenosine deaminase: AARI_20700.
Step 3: Guanine => Xanthine. Guanine + H2O <=> Xanthine + Ammonia (R01676, EC 3.5.4.3). Catalysed by guanine deaminase: AARI_20550.
Step 4: Xanthine => Urate. Reaction R02103 (xdhA, xdhB), as in step 7 of module M00958.

Purine degradation, xanthine => urea (module M00546, partly present):
Step 1: Xanthine => Urate. Reaction R02103 (xdhA, xdhB), as in step 7 of module M00958.
Step 2: Urate => 5-Hydroxyisourate. Urate + Oxygen + H2O <=> 5-Hydroxyisourate + Hydrogen peroxide (R02106, EC 1.7.3.3). Catalysed by urate oxidase: AARI_33710.
Step 3: 5-Hydroxyisourate => 5-Hydroxy-2-oxo-4-ureido-2,5-dihydro-1H-imidazole-5-carboxylate. 5-Hydroxyisourate + H2O <=> 5-Hydroxy-2-oxo-4-ureido-2,5-dihydro-1H-imidazole-5-carboxylate (R06601, EC 3.5.2.17). Catalysed by 5-hydroxyisourate hydrolase: AARI_33720.
Step 4: 5-Hydroxy-2-oxo-4-ureido-2,5-dihydro-1H-imidazole-5-carboxylate => (S)-Allantoin. 5-Hydroxy-2-oxo-4-ureido-2,5-dihydro-1H-imidazole-5-carboxylate <=> (S)-Allantoin + CO2 (R06604, EC 4.1.1.97). Catalysed by 2-oxo-4-hydroxy-4-carboxy-5-ureidoimidazoline decarboxylase: AARI_33730.
Step 5: (S)-Allantoin <=> Allantoate. (S)-Allantoin + H2O <=> Allantoate (R02425, EC 3.5.2.5). Catalysed by allantoinase: allB (AARI_32330).
Step 6: Allantoate <=> Urea. Reaction R02422. No gene is listed for this step.

Further reactions:
- D-Ribose 5-phosphate => 5-Phospho-alpha-D-ribose 1-diphosphate. ATP + D-Ribose 5-phosphate <=> AMP + 5-Phospho-alpha-D-ribose 1-diphosphate (R01049, EC 2.7.6.1). Catalysed by ribose-phosphate pyrophosphokinase: prs (AARI_07970).
- 1-(5'-Phosphoribosyl)-5-amino-4-imidazolecarboxamide <=> 5-Amino-4-imidazolecarboxyamide. 1-(5'-Phosphoribosyl)-5-amino-4-imidazolecarboxamide + Diphosphate <=> 5-Amino-4-imidazolecarboxyamide + 5-Phospho-alpha-D-ribose 1-diphosphate (R04378, EC 2.4.2.7). Catalysed by adenine phosphoribosyltransferase: apt (AARI_11540).
- Adenine => Hypoxanthine. Adenine + H2O <=> Hypoxanthine + Ammonia (R01244, EC 3.5.4.2). Catalysed by adenine deaminase: add (AARI_06360).
- Hypoxanthine => IMP. IMP + Diphosphate <=> Hypoxanthine + 5-Phospho-alpha-D-ribose 1-diphosphate (R01132, EC 2.4.2.8). Catalysed by hypoxanthine phosphoribosyltransferase: hpt (AARI_00830).
- Adenine <=> Deoxyadenosine. Deoxyadenosine + Orthophosphate <=> Adenine + 2-Deoxy-D-ribose 1-phosphate (R02557, EC 2.4.2.1). Catalysed by purine-nucleoside phosphorylase: deoD.
- dAMP <=> dADP. ATP + dAMP <=> ADP + dADP (R01547, EC 2.7.4.3). Catalysed by adenylate kinase: adk.
- dAMP <=> Deoxyadenosine. dAMP + H2O <=> Deoxyadenosine + Orthophosphate (R02088, EC 3.1.3.5). Catalysed by 5'-nucleotidase: AARI_02770; 5'-nucleotidase: nagD.
- Deoxyadenosine => Deoxyinosine. Deoxyadenosine + H2O <=> Deoxyinosine + Ammonia (R02556, EC 3.5.4.4). Catalysed by adenosine deaminase: add.
- Deoxyinosine <=> Hypoxanthine. Deoxyinosine + Orthophosphate <=> Hypoxanthine + 2-Deoxy-D-ribose 1-phosphate (R02748, EC 2.4.2.1). Catalysed by purine-nucleoside phosphorylase: deoD.
- AMP <=> Adenine. AMP + Diphosphate <=> Adenine + 5-Phospho-alpha-D-ribose 1-diphosphate (R00190, EC 2.4.2.7). Catalysed by adenine phosphoribosyltransferase: apt.
- Inosine => Hypoxanthine. Inosine + H2O <=> Hypoxanthine + D-Ribose (R01770, EC 3.2.2.1, 3.2.2.2). Catalysed by purine nucleosidase: AARI_31690; inosine/uridine nucleosidase: iunH (AARI_00440).
- Adenosine => Adenine. Adenosine + H2O <=> Adenine + D-Ribose (R01245, EC 3.2.2.1). Catalysed by purine nucleosidase: AARI_31690.
- Adenosine <=> Adenine. Adenosine + Orthophosphate <=> Adenine + alpha-D-Ribose 1-phosphate (R01561, EC 2.4.2.1). Catalysed by purine-nucleoside phosphorylase: deoD; purine-nucleoside/S-methyl-5'-thioadenosine phosphorylase / adenosine deaminase: AARI_20700.
- Xanthine => Xanthosine 5'-phosphate. Xanthosine 5'-phosphate + Diphosphate <=> Xanthine + 5-Phospho-alpha-D-ribose 1-diphosphate (R02142, EC 2.4.2.8). Catalysed by hypoxanthine phosphoribosyltransferase: hpt.
- Xanthosine 5'-phosphate => Xanthosine. Xanthosine 5'-phosphate + H2O <=> Xanthosine + Orthophosphate (R02719, EC 3.1.3.5). Catalysed by 5'-nucleotidase: AARI_02770; 5'-nucleotidase: nagD.
- Xanthosine => Xanthine. Xanthosine + H2O <=> Xanthine + D-Ribose (R02143, EC 3.2.2.1). Catalysed by purine nucleosidase: AARI_31690.
- Xanthosine <=> Xanthine. Xanthosine + Orthophosphate <=> Xanthine + alpha-D-Ribose 1-phosphate (R02297, EC 2.4.2.1). Catalysed by purine-nucleoside phosphorylase: deoD.
- (S)-Allantoin <=> (R)(-)-Allantoin (R03925, EC 5.1.99.3). Catalysed by allantoin racemase: hyuE (AARI_32390).
- (S)-Ureidoglycine => (S)-Ureidoglycolate. (S)-Ureidoglycine + H2O <=> (S)-Ureidoglycolate + Ammonia (R05554, EC 3.5.3.26). Catalysed by (S)-ureidoglycine aminohydrolase: AARI_33410.
- ADP => P1,P4-Bis(5'-adenosyl)tetraphosphate. ADP + ATP <=> Orthophosphate + P1,P4-Bis(5'-adenosyl)tetraphosphate (R00126, EC 2.7.7.53). Catalysed by ATP adenylyltransferase: AARI_17610.
- ATP => 3',5'-Cyclic AMP. ATP <=> 3',5'-Cyclic AMP + Diphosphate (R00089, EC 4.6.1.1). Catalysed by adenylate cyclase: cya (AARI_08600).
- 3',5'-Cyclic AMP => AMP. 3',5'-Cyclic AMP + H2O <=> AMP (R00191, EC 3.1.4.53). Catalysed by 3',5'-cyclic-AMP phosphodiesterase: AARI_28530.
- Guanosine => Guanine. Guanosine + H2O <=> Guanine + D-Ribose (R01677, EC 3.2.2.1). Catalysed by purine nucleosidase: AARI_31690.
- Guanine => GMP. GMP + Diphosphate <=> Guanine + 5-Phospho-alpha-D-ribose 1-diphosphate (R01229, EC 2.4.2.8). Catalysed by hypoxanthine phosphoribosyltransferase: hpt.
- dGTP => dGMP. dGTP + H2O <=> dGMP + Diphosphate (R01855, EC 3.6.1.-). Catalysed by XTP/dITP diphosphohydrolase: rdgB (AARI_12970).
- dGMP <=> Deoxyguanosine. dGMP + H2O <=> Deoxyguanosine + Orthophosphate (R01968, EC 3.1.3.5). Catalysed by 5'-nucleotidase: AARI_02770; 5'-nucleotidase: nagD.
- dGMP <=> dGDP. ATP + dGMP <=> ADP + dGDP (R02090, EC 2.7.4.8). Catalysed by guanylate kinase: gmk.
- N6-Succino-2-amino-2'-deoxyadenylate => dZMP. N6-Succino-2-amino-2'-deoxyadenylate <=> dZMP + Fumarate (R12851, EC 4.3.2.2). Catalysed by adenylosuccinate lyase: purB.
- dZMP => dZDP. dZMP + ATP <=> dZDP + ADP (R12852, EC 2.7.4.8). Catalysed by guanylate kinase: gmk.
- dZDP => dZTP. dZDP + ATP <=> dZTP + ADP (R12853, EC 2.7.4.6). Catalysed by nucleoside-diphosphate kinase: ndk.
- Deoxyguanosine <=> Guanine. Deoxyguanosine + Orthophosphate <=> Guanine + 2-Deoxy-D-ribose 1-phosphate (R01969, EC 2.4.2.1). Catalysed by purine-nucleoside phosphorylase: deoD.
- dGTP => Deoxyguanosine. dGTP + H2O <=> Deoxyguanosine + Triphosphate (R01856, EC 3.1.5.1). Catalysed by dGTPase: dgt (AARI_06520), dgt (AARI_09330).
- GTP => Guanosine 3'-diphosphate 5'-triphosphate. ATP + GTP <=> AMP + Guanosine 3'-diphosphate 5'-triphosphate (R00429, EC 2.7.6.5). Catalysed by GTP diphosphokinase / guanosine-3',5'-bis(diphosphate) 3'-diphosphatase: AARI_17420; GTP pyrophosphokinase: AARI_23960.
- Guanosine 3'-diphosphate 5'-triphosphate <=> Guanosine 3',5'-bis(diphosphate). Guanosine 3'-diphosphate 5'-triphosphate + H2O <=> Guanosine 3',5'-bis(diphosphate) + Orthophosphate (R03409, EC 3.6.1.11, 3.6.1.40). Catalysed by exopolyphosphatase / guanosine-5'-triphosphate,3'-diphosphate pyrophosphatase: AARI_07420, AARI_24750.
- Guanosine 3',5'-bis(diphosphate) <=> GDP. Guanosine 3',5'-bis(diphosphate) + H2O <=> GDP + Diphosphate (R00336, EC 3.1.7.2). Catalysed by GTP diphosphokinase / guanosine-3',5'-bis(diphosphate) 3'-diphosphatase: AARI_17420.
- GTP => 3',5'-Cyclic GMP. GTP <=> 3',5'-Cyclic GMP + Diphosphate (R00434, EC 4.6.1.1). Catalysed by adenylate cyclase: cya.
- IDP <=> ITP. ATP + IDP <=> ADP + ITP (R00722, EC 2.7.4.6). Catalysed by nucleoside-diphosphate kinase: ndk.
- ITP => IMP. ITP + H2O <=> IMP + Diphosphate (R00720, EC 3.6.1.66). Catalysed by XTP/dITP diphosphohydrolase: rdgB.
- alpha-D-Ribose 1-phosphate <=> D-Ribose 5-phosphate (R01057, EC 5.4.2.2). Catalysed by phosphoglucomutase: pgm (AARI_00640).
- XTP => Xanthosine 5'-phosphate. XTP + H2O <=> Xanthosine 5'-phosphate + Diphosphate (R02720, EC 3.6.1.66). Catalysed by XTP/dITP diphosphohydrolase: rdgB.
- dIDP <=> dITP. ATP + dIDP <=> ADP + dITP (R03530, EC 2.7.4.6). Catalysed by nucleoside-diphosphate kinase: ndk.
- dITP => 2'-Deoxyinosine 5'-phosphate. dITP + H2O <=> 2'-Deoxyinosine 5'-phosphate + Diphosphate (R03531, EC 3.6.1.66). Catalysed by XTP/dITP diphosphohydrolase: rdgB.
- Sulfate => Adenylyl sulfate. ATP + Sulfate <=> Diphosphate + Adenylyl sulfate (R00529, EC 2.7.7.4). Catalysed by bifunctional enzyme CysN/CysC: cysN (AARI_14030); sulfate adenylyltransferase subunit 1: cysN (AARI_14030), cysN (AARI_18400); sulfate adenylyltransferase subunit 2: cysD (AARI_14020), cysD (AARI_18410); sulfate adenylyltransferase: cysC (AARI_14000).
- Adenylyl sulfate => 3'-Phosphoadenylyl sulfate. ATP + Adenylyl sulfate <=> ADP + 3'-Phosphoadenylyl sulfate (R00509, EC 2.7.1.25). Catalysed by bifunctional enzyme CysN/CysC: cysN.
- Adenylyl sulfate => P1,P4-Bis(5'-adenosyl)tetraphosphate. Adenylyl sulfate + ATP <=> Sulfate + P1,P4-Bis(5'-adenosyl)tetraphosphate (R01618, EC 2.7.7.53). Catalysed by ATP adenylyltransferase: AARI_17610.

Modules complete in this genome:
- De novo purine biosynthesis, PRPP + glutamine => IMP (M00048)
- Adenine ribonucleotide biosynthesis, IMP => ADP,ATP (M00049)
- Guanine ribonucleotide biosynthesis, IMP => GDP,GTP (M00050)
- Deoxyribonucleotide biosynthesis, ADP/GDP/CDP/UDP => dATP/dGTP/dCTP/dUTP (M00053)
- PRPP biosynthesis, ribose-5P => PRPP (M00005)
- Guanine ribonucleotide degradation, GMP => Urate (M00959)
- Adenine ribonucleotide degradation, AMP => Urate (M00958)
